Organism: Nitratireductor aquibiodomus. Proteins placed by automatic annotation (unreviewed entries).

Member: enoyl-[acyl-carrier-protein] reductase (NADH) (EC 1.3.1.9). Genes: SAMN05216452_2696 (A0A1H4L907), SAMN05216452_3546 (A0A1H4N138)
  a 2,3-saturated acyl-[ACP] + NAD(+) = a (2E)-enoyl-[ACP] + NADH + H(+) [RHEA:10240]
Member: beta-ketoacyl-[acyl-carrier-protein] synthase III (EC 2.3.1.180). Genes: fabH (SAMN05216452_0038, A0A1H4IJS8)
  malonyl-[ACP] + acetyl-CoA + H(+) = 3-oxobutanoyl-[ACP] + CO2 + CoA [RHEA:12080]
Member: 3-hydroxyacyl-[acyl-carrier-protein] dehydratase (EC 4.2.1.59); trans-2-decenoyl-[acyl-carrier-protein] isomerase (EC 5.3.3.14). Genes: fabA (SAMN05216452_2698, A0A1H4L8J1)
  a (3R)-hydroxyacyl-[ACP] = a (2E)-enoyl-[ACP] + H2O [RHEA:13097]
  (3R)-hydroxydecanoyl-[ACP] = (2E)-decenoyl-[ACP] + H2O [RHEA:41860]
  (2E)-decenoyl-[ACP] = (3Z)-decenoyl-[ACP] [RHEA:23568]
Member: 3-oxoacyl-[acyl-carrier-protein] reductase (EC 1.1.1.100). Genes: SAMN05216452_3795 (A0A1H4NIQ1)
  a (3R)-hydroxyacyl-[ACP] + NADP(+) = a 3-oxoacyl-[ACP] + NADPH + H(+) [RHEA:17397]
Member: beta-ketoacyl-[acyl-carrier-protein] synthase I (EC 2.3.1.41); beta-ketoacyl-[acyl-carrier-protein] synthase II (EC 2.3.1.179). Genes: SAMN05216452_0128 (A0A1H4IL12), SAMN05216452_3798 (A0A1H4NIL3)
  a fatty acyl-[ACP] + malonyl-[ACP] + H(+) = a 3-oxoacyl-[ACP] + holo-[ACP] + CO2 [RHEA:22836]
  (9Z)-hexadecenoyl-[ACP] + malonyl-[ACP] + H(+) = 3-oxo-(11Z)-octadecenoyl-[ACP] + holo-[ACP] + CO2 [RHEA:55040]
Other members. Genes: SAMN05216452_0529 (A0A1H4ISV8), acpP (SAMN05216452_3797, A0A1H4NIH6)

Pathway: fatty acid biosynthesis (lipid metabolism) in Nitratireductor aquibiodomus.
